S-adenosylmethioninamine biosynthesis in Papillibacter cinnamivorans DSM 12816

Class: Amine and polyamine biosynthesis. Proteins placed by automatic annotation (unreviewed entries).

Sub-pathway: S-adenosylmethioninamine from S-adenosyl-L-methionine
Step 1 of 1: adenosylmethionine decarboxylase (EC 4.1.1.50). Genes: speD (SAMN02745168_2613, A0A1W2C9H1)
  S-adenosyl-L-methionine + H(+) = S-adenosyl 3-(methylsulfanyl)propylamine + CO2 [RHEA:15981]
